A KEGG organism pathway
Organism: Peromyscus leucopus (white-footed mouse) (Eukaryotes > Animals > Mammals > Rodents)
Genes are placed on KEGG's reference pathway by orthology. The organism may not use every step.

Interactions and regulation (reference wiring, genes placed by orthology):
  Lama2/Lama1 binds Dag1.
  Dag1 binds Dag1.
  Dag1 binds Dmd and the complex of Sgcd + Sgcg/Sgcz + Sgcb + Sgca/Sgce.
  Dmd binds Actg1/Actb/114684256 [ACTB_G1].
  The complex of Itga1 group (Itga1, Itga2, Itga2b, Itga3, Itga4, Itga5, Itga6, Itga7, Itga8, Itga9, Itga10, Itga11, Itgav) + Itgb1 group (Itgb1, Itgb3, Itgb4, Itgb5, Itgb6, Itgb7, Itgb8) binds Actg1/Actb/114684256 [ACTB_G1].
  Sspn binds the complex of Sgcd + Sgcg/Sgcz + Sgcb + Sgca/Sgce.
  Cav3 binds Nos1.
  Nos1 binds the complex of Snta1/Sntb2/Sntb1 + Dtna + Dmd.
  Adrb1 activates 114682025 [GNAS]/114682029 [GNAS].
  114682025 [GNAS]/114682029 [GNAS] activates Adcy1 group (Adcy1, Adcy2, Adcy3, Adcy4, Adcy5, Adcy6, Adcy7, Adcy8, Adcy9).
  Adcy1 group activates 3',5'-Cyclic AMP.
  3',5'-Cyclic AMP activates Prkaca/Prkacb.
  Prkaca/Prkacb activates Cacna1c group (Cacna1c, Cacna1d, Cacna1f, Cacna1s, Cacnb1, Cacnb2, Cacnb3, Cacnb4, Cacna2d1, Cacna2d2, Cacna2d3, Cacna2d4, Cacng1, Cacng2, Cacng3, Cacng4, Cacng5, Cacng6, Cacng7, Cacng8) and Ryr2/119087871 [RYR2]/119087872 [RYR2] by phosphorylation.
  Prkaca/Prkacb inhibits Pln by phosphorylation.
  Pln inhibits Atp2a1 group (Atp2a1, Atp2a2, Atp2a3, 114694084 [ATP2A]).
  Tnnc1 binds Tnni3 and Tnnt2.
  Tnnt2 binds Tnni3 and Tpm1 group (Tpm1, Tpm2, Tpm3, Tpm4, 114685849 [TPM4]).
  Tnni3 binds Actc1.
  Actc1 binds Tpm1 group and 114708688 [MYH6_7]/114708693 [MYH6_7].
  114708688 [MYH6_7]/114708693 [MYH6_7] binds Myl3 and 114704572 [MYL2].
  Mybpc3 binds 114708688 [MYH6_7]/114708693 [MYH6_7].

Genes:
  Actg1 (114680598): LOW QUALITY PROTEIN: actin, cytoplasmic 2 [K05692]
  Itga10 (114680916): LOW QUALITY PROTEIN: integrin alpha-10 [K06586]
  Slc8a2 (114681419): sodium/calcium exchanger 2 [K05849]
  Itga7 (114681739): integrin alpha-7 isoform X9 [K06583]
  114682025: neuroendocrine secretory protein 55-like [K04632]
  114682029: guanine nucleotide-binding protein G(s) subunit alpha isoform X1 [K04632]
  Itga9 (114682499): integrin alpha-9 [K06585]
  Cacna1s (114683299): LOW QUALITY PROTEIN: voltage-dependent L-type calcium channel subunit alpha-1S [K04857]
  Sntb2 (114683427): beta-2-syntrophin [K24064]
  Prkaca (114684152): cAMP-dependent protein kinase catalytic subunit alpha isoform X1 [K04345; EC 2.7.11.11]
  114684256: actin, cytoplasmic 2-like [K05692]
  Sgcb (114684973): beta-sarcoglycan [K12566]
  Ryr2 (114685054): LOW QUALITY PROTEIN: ryanodine receptor 2 [K04962]
  Tgfb1 (114685302): transforming growth factor beta-1 proprotein [K13375]
  114685849: tropomyosin 4 [K10375]
  Slc8a1 (114686117): LOW QUALITY PROTEIN: sodium/calcium exchanger 1 [K05849]
  Cacna1d (114686204): voltage-dependent L-type calcium channel subunit alpha-1D isoform X1 [K04851]
  Atp2a1 (114686672): LOW QUALITY PROTEIN: sarcoplasmic/endoplasmic reticulum calcium ATPase 1 [K05853; EC 7.2.2.10]
  Cacna2d1 (114687339): voltage-dependent calcium channel subunit alpha-2/delta-1 isoform X3 [K04858]
  Cacng8 (114687520): voltage-dependent calcium channel gamma-8 subunit [K04873]
  Cacng7 (114687522): voltage-dependent calcium channel gamma-7 subunit [K04872]
  Cacng6 (114687528): voltage-dependent calcium channel gamma-6 subunit isoform X1 [K04871]
  Tnni3 (114689156): troponin I, cardiac muscle [K12044]
  Cav3 (114689585): caveolin-3 [K12959]
  Cacng4 (114690437): voltage-dependent calcium channel gamma-4 subunit [K04869]
  Cacng5 (114690438): voltage-dependent calcium channel gamma-5 subunit [K04870]
  Cacng1 (114690478): voltage-dependent calcium channel gamma-1 subunit [K04866]
  Tpm1 (114690977): tropomyosin alpha-1 chain isoform X1 [K10373]
  Itga11 (114691660): integrin alpha-11 [K06587]
  Cacng3 (114692206): voltage-dependent calcium channel gamma-3 subunit [K04868]
  Itgb6 (114692435): integrin beta-6 isoform X1 [K06589]
  Sgca (114692898): alpha-sarcoglycan [K12565]
  Itga3 (114692904): integrin alpha-3 isoform X1 [K06482]
  Sgce (114693446): epsilon-sarcoglycan isoform X1 [K27061]
  Sgcg (114693822): gamma-sarcoglycan [K12564]
  Cacnb2 (114693931): voltage-dependent L-type calcium channel subunit beta-2 isoform X1 [K04863]
  Itga8 (114693946): LOW QUALITY PROTEIN: integrin alpha-8 [K06584]
  Adcy1 (114693962): adenylate cyclase type 1 [K08041; EC 4.6.1.1]
  114694084: P-type Ca2+ transporter type 2A [K05853; EC 7.2.2.10]
  Cacng2 (114694218): voltage-dependent calcium channel gamma-2 subunit [K04867]
  Sntb1 (114694831): beta-1-syntrophin [K24064]
  Sgcz (114695158): zeta-sarcoglycan [K27062]
  Adcy2 (114696121): adenylate cyclase type 2 isoform X1 [K08042; EC 4.6.1.1]
  Itga5 (114696602): integrin alpha-5 [K06484]
  Itgb7 (114696632): integrin beta-7 isoform X1 [K06590]
  Adrb1 (114697069): beta-1 adrenergic receptor [K04141]
  Adcy3 (114697107): adenylate cyclase type 3 isoform X1 [K08043; EC 4.6.1.1]
  Actc1 (114697505): actin, alpha cardiac muscle 1 [K12314]
  Adcy8 (114697724): adenylate cyclase type 8 isoform X1 [K08048; EC 4.6.1.1]
  Tgfb3 (114697904): transforming growth factor beta-3 proprotein [K13377]
  Tnnt2 (114698133): troponin T, cardiac muscle [K12045]
  Tgfb2 (114698210): transforming growth factor beta-2 proprotein isoform X1 [K13376]
  Prkacb (114698264): cAMP-dependent protein kinase catalytic subunit beta isoform X1 [K04345; EC 2.7.11.11]
  Cacnb4 (114698446): voltage-dependent L-type calcium channel subunit beta-4 isoform X1 [K04865]
  Lama2 (114698613): laminin subunit alpha-2 isoform X1 [K05637]
  Slc8a3 (114698733): LOW QUALITY PROTEIN: sodium/calcium exchanger 3 [K05849]
  Nos1 (114699651): nitric oxide synthase, brain isoform X2 [K13240; EC 1.14.13.39]
  Mybpc3 (114699683): myosin-binding protein C, cardiac-type [K12568]
  Igf1 (114700619): insulin-like growth factor I isoform X2 [K05459]
  Cacna2d4 (114700759): voltage-dependent calcium channel subunit alpha-2/delta-4 isoform X1 [K04861]
  Cacna1c (114700762): voltage-dependent L-type calcium channel subunit alpha-1C isoform X8 [K04850]
  Ttn (114700805): LOW QUALITY PROTEIN: titin [K12567; EC 2.7.11.1]
  Itgb8 (114701036): integrin beta-8 [K06591]
  Cacna1f (114701281): voltage-dependent L-type calcium channel subunit alpha-1F [K04853]
  Dmd (114701667): dystrophin isoform X2 [K10366]
  Cacna2d3 (114702139): voltage-dependent calcium channel subunit alpha-2/delta-3 isoform X1 [K04860]
  Itga2b (114702233): LOW QUALITY PROTEIN: integrin alpha-IIb [K06476]
  Itgb3 (114702284): integrin beta-3 [K06493]
  Itga2 (114703016): LOW QUALITY PROTEIN: integrin alpha-2 [K06481]
  Tpm2 (114703209): tropomyosin beta chain isoform X4 [K10374]
  Itgav (114703598): integrin alpha-V isoform X1 [K06487]
  Itga4 (114703730): integrin alpha-4 [K06483]
  Itga1 (114703745): integrin alpha-1 [K06480]
  Lama1 (114704074): LOW QUALITY PROTEIN: laminin subunit alpha-1 [K05637]
  Itga6 (114704479): LOW QUALITY PROTEIN: integrin alpha-6 [K06485]
  Atp2a2 (114704560): sarcoplasmic/endoplasmic reticulum calcium ATPase 2 [K05853; EC 7.2.2.10]
  114704572: myosin regulatory light chain 2 [K10351]
  Adcy5 (114704841): LOW QUALITY PROTEIN: adenylate cyclase type 5 [K08045; EC 4.6.1.1]
  Itgb5 (114704849): LOW QUALITY PROTEIN: integrin beta-5 [K06588]
  Dag1 (114705218): dystroglycan [K06265]
  Myl3 (114705242): myosin light chain 3 [K12749]
  Actb (114705499): actin, cytoplasmic 1 [K05692]
  Dtna (114705682): dystrobrevin alpha isoform X3 [K26998]
  Itgb1 (114705780): integrin beta-1 isoform X1 [K05719]
  Tnf (114705817): tumor necrosis factor [K03156]
  Emd (114706254): emerin [K12569]
  Atp2a3 (114706333): LOW QUALITY PROTEIN: sarcoplasmic/endoplasmic reticulum calcium ATPase 3 [K05853; EC 7.2.2.10]
  Sgcd (114706377): delta-sarcoglycan [K12563]
  Snta1 (114706518): alpha-1-syntrophin [K24063]
  Cacnb1 (114706913): voltage-dependent L-type calcium channel subunit beta-1 isoform X3 [K04862]
  Itgb4 (114707063): integrin beta-4 isoform X2 [K06525]
  Agt (114707150): angiotensinogen [K09821]
  Tpm3 (114707877): tropomyosin alpha-3 chain isoform X12 [K09290]
  Tnnc1 (114708193): troponin C, slow skeletal and cardiac muscles [K05865]
  Sspn (114708394): sarcospan isoform X1 [K22194]
  Adcy7 (114708501): LOW QUALITY PROTEIN: adenylate cyclase type 7 [K08047; EC 4.6.1.1]
  Adcy6 (114708522): adenylate cyclase type 6 isoform X1 [K08046; EC 4.6.1.1]
  Cacnb3 (114708536): voltage-dependent L-type calcium channel subunit beta-3 isoform X1 [K04864]
  114708688: myosin heavy chain 6/7 [K17751]
  114708693: myosin heavy chain 6/7 [K17751]
  Adcy4 (114708701): adenylate cyclase type 4 [K08044; EC 4.6.1.1]
  Des (114709309): desmin [K07610]
  Tpm4 (114709571): tropomyosin alpha-4 chain isoform X2 [K10375]
  Adcy9 (114710615): adenylate cyclase type 9 isoform X1 [K08049; EC 4.6.1.1]
  Pln (114710697): cardiac phospholamban [K05852]
  Cacna2d2 (114710954): LOW QUALITY PROTEIN: voltage-dependent calcium channel subunit alpha-2/delta-2 [K04859]
  119087871: ryanodine receptor 3-like isoform X1 [K04962]
  119087872: LOW QUALITY PROTEIN: ryanodine receptor 3-like [K04962]

Compounds on the reference map, across all species:
Calcium cation; 3',5'-Cyclic AMP; Sodium cation

This pathway is Dilated cardiomyopathy - Peromyscus leucopus (white-footed mouse).
KEGG pathway pleu05414
Class: Human Diseases > Cardiovascular disease

Dilated cardiomyopathy (DCM) is a heart muscle disease characterised by dilation and impaired contraction of the left or both ventricles that results in progressive heart failure and sudden cardiac death from ventricular arrhythmia. Genetically inherited forms of DCM ("familial" DCM) have been identified in 25-35% of patients presenting with this disease, and the inherited gene defects are an important cause of "familial" DCM. The pathophysiology may be separated into two categories: defects in force generation and defects in force transmission. In cases where an underlying pathology cannot be identified, the patient is diagnosed with an "idiopathic" DCM. Current hypotheses regarding causes of "idiopathic" DCM focus on myocarditis induced by enterovirus and subsequent autoimmune myocardium impairments. Antibodies to the beta1-adrenergic receptor (beta1AR), which are detected in a substantial number of patients with "idiopathic" DCM, may increase the concentration of intracellular cAMP and intracellular Ca2+, a condition often leading to a transient hyper-performance of the heart followed by depressed heart function and heart failure.

Diseases:
  Dilated cardiomyopathy (H00294)

Related pathways:
  Cardiac muscle contraction; TGF-beta signaling pathway; ECM-receptor interaction; Renin-angiotensin system; Viral myocarditis
